Organism: Amycolatopsis coloradensis. Proteins placed by automatic annotation (unreviewed entries).

Sub-pathway: phenylpyruvate from prephenate
Step 1 of 1: prephenate dehydratase (EC 4.2.1.51). Genes: BS329_26780 (A0A1R0KLG8)
  prephenate + H(+) = 3-phenylpyruvate + CO2 + H2O [RHEA:21648]

Not placed at a step:
Other members. Genes: BS329_34075 (A0A1R0KID0)

Pathway: L-phenylalanine biosynthesis (amino-acid biosynthesis) in Amycolatopsis coloradensis.
